Organism: Lonicera japonica
Source: MapMan bin assignment (PLAZA 5.0)

Genes assigned to this bin (2):
- Lj5A31T64
- Lj9A536T76

MapMan bin: Coenzyme metabolism > iron-sulfur cluster assembly machinery > mitochondrial ISC system > assembly phase > adrenodoxin
Identifier: 7.11.2.1.5
Parent bin: Coenzyme metabolism > iron-sulfur cluster assembly machinery > mitochondrial ISC system > assembly phase
